L-serine biosynthesis in Aspergillus heteromorphus CBS 117.55

Class: Amino-acid biosynthesis. Proteins placed by automatic annotation (unreviewed entries).

Sub-pathway: L-serine from 3-phospho-D-glycerate
Step 1 of 3: phosphoglycerate dehydrogenase (EC 1.1.1.95); 2-oxoglutarate reductase (EC 1.1.1.399). Genes: BO70DRAFT_366876 (A0A317USH6)
  (2R)-3-phosphoglycerate + NAD(+) = 3-phosphooxypyruvate + NADH + H(+) [RHEA:12641]
  (R)-2-hydroxyglutarate + NAD(+) = 2-oxoglutarate + NADH + H(+) [RHEA:49612]
Step 2 of 3: phosphoserine transaminase (EC 2.6.1.52). Genes: BO70DRAFT_364308 (A0A317VK61)
  O-phospho-L-serine + 2-oxoglutarate = 3-phosphooxypyruvate + L-glutamate [RHEA:14329]
  4-(phosphooxy)-L-threonine + 2-oxoglutarate = (R)-3-hydroxy-2-oxo-4-phosphooxybutanoate + L-glutamate [RHEA:16573]

Not placed at a step:
Other members. Genes: BO70DRAFT_396524 (A0A317W919)
